MapMan bin: Coenzyme metabolism > tetrahydrofolate metabolism > p-aminobenzoate biosynthesis
Species: Pisum sativum
Database: MapMan bin assignment (PLAZA 5.0)
Identifier: 7.5.1
Parent bin: Coenzyme metabolism > tetrahydrofolate metabolism
Child terms with annotated genes: Coenzyme metabolism > tetrahydrofolate metabolism > p-aminobenzoate biosynthesis > aminodeoxychorismate synthase (1); Coenzyme metabolism > tetrahydrofolate metabolism > p-aminobenzoate biosynthesis > aminodeoxychorismate lyase (2)

Coenzyme metabolism > tetrahydrofolate metabolism > p-aminobenzoate biosynthesis > aminodeoxychorismate synthase (1):
- Psat6g184480

Coenzyme metabolism > tetrahydrofolate metabolism > p-aminobenzoate biosynthesis > aminodeoxychorismate lyase (2):
- Psat5g241800
- Psat6g035520
